Organism: Ceratophyllum demersum
Source: MapMan bin assignment (PLAZA 5.0)

Genes assigned to this bin (6):
CDE04G0054, CDE12G0454, CDE07G1245, CDE04G0050, CDE06G1484, CDE10G0108

MapMan bin: Protein modification > phosphorylation > STE protein kinase superfamily > protein kinase (MAP4K)
Identifier: 18.4.2.3
Parent bin: Protein modification > phosphorylation > STE protein kinase superfamily
